A KEGG organism pathway
Organism: Candidatus Formimonas warabiya (Prokaryotes > Bacteria > Clostridia > Formimonas)
Projected from a reference pathway through KEGG orthologs, so not all of it need apply to this organism.

Reactions
(1R,6R)-6-Hydroxy-2-succinylcyclohexa-2,4-diene-1-carboxylate => 2-Succinylbenzoate. 2-Succinylbenzoate + H2O <=> (1R,6R)-6-Hydroxy-2-succinylcyclohexa-2,4-diene-1-carboxylate (R04031, EC 4.2.1.113). Catalysed by o-succinylbenzoate synthase: DCMF_14025.
2-Succinylbenzoyl-CoA <=> 1,4-Dihydroxy-2-naphthoyl-CoA. 2-Succinylbenzoyl-CoA <=> 1,4-Dihydroxy-2-naphthoyl-CoA + H2O (R07263, EC 4.1.3.36). Catalysed by naphthoate synthase: DCMF_25645.
4-Hydroxybenzoate + all-trans-Polyprenyl diphosphate => 4-Hydroxy-3-polyprenylbenzoate. all-trans-Polyprenyl diphosphate + 4-Hydroxybenzoate <=> 4-Hydroxy-3-polyprenylbenzoate + Diphosphate (R05000, EC 2.5.1.39). Catalysed by 4-hydroxybenzoate polyprenyltransferase: DCMF_06780.
2-Methoxy-6-all-trans-polyprenyl-1,4-benzoquinol => 5-Methoxy-2-methyl-3-(all-trans-polyprenyl)benzene-1,4-diol. S-Adenosyl-L-methionine + 2-Methoxy-6-all-trans-polyprenyl-1,4-benzoquinol <=> S-Adenosyl-L-homocysteine + 5-Methoxy-2-methyl-3-(all-trans-polyprenyl)benzene-1,4-diol (R09737, EC 2.1.1.201). Catalysed by demethylmenaquinone methyltransferase / 2-methoxy-6-polyprenyl-1,4-benzoquinol methylase: DCMF_02765.
1,4-Dihydroxy-2-naphthoate + all-trans-Polyprenyl diphosphate => Demethylmenaquinol. all-trans-Polyprenyl diphosphate + 1,4-Dihydroxy-2-naphthoate <=> Demethylmenaquinol + Diphosphate + CO2 (R10757, EC 2.5.1.74). Catalysed by 1,4-dihydroxy-2-naphthoate polyprenyltransferase: DCMF_18950.
Demethylmenaquinol => Menaquinol. Demethylmenaquinol + S-Adenosyl-L-methionine <=> Menaquinol + S-Adenosyl-L-homocysteine (R09736, EC 2.1.1.163). Catalysed by demethylmenaquinone methyltransferase / 2-methoxy-6-polyprenyl-1,4-benzoquinol methylase: DCMF_02765.
Chorismate <=> 4-Hydroxybenzoate. 4-Hydroxybenzoate + Pyruvate <=> Chorismate (R01302, EC 4.1.3.40). Catalysed by chorismate lyase: DCMF_13760.
4-Hydroxy-3-polyprenylbenzoate => 2-Polyprenylphenol. 2-Polyprenylphenol + CO2 <=> 4-Hydroxy-3-polyprenylbenzoate (R04985, EC 4.1.1.98). Catalysed by flavin prenyltransferase: DCMF_17050, DCMF_22795.
2-Polyprenyl-6-methoxy-1,4-benzoquinone + S-Adenosyl-L-methionine <=> 2-Polyprenyl-3-methyl-6-methoxy-1,4-benzoquinone + S-Adenosyl-L-homocysteine (R08774). Catalysed by demethylmenaquinone methyltransferase / 2-methoxy-6-polyprenyl-1,4-benzoquinol methylase: DCMF_02765.

Other genes on the map
DCMF_02045: phenolic acid decarboxylase subunit

This pathway is Ubiquinone and other terpenoid-quinone biosynthesis - Candidatus Formimonas warabiya.
KEGG pathway fwa00130
Class: Metabolism > Metabolism of cofactors and vitamins
